Protein modification > phosphorylation > TKL protein kinase superfamily > protein kinase (L-lectin)
Glycine max, MapMan bin assignment (MapMan store resource 533)

Identifier: 18.4.1.19
Parent bin: Protein modification > phosphorylation > TKL protein kinase superfamily

Genes assigned to this bin (64):
LOC100807337 LOC100796302 glyma.15g059200 LOC100814167 LOC100808942 LOC100816866 LOC100801935 LOC100776006 LOC100785031 LOC102663196 LOC100790353 LOC100801247 glyma.17g224500 glyma.07g154100 LOC100802293 LOC100795245 LOC100801966 LOC100782344 LOC100787552 LOC100780181 LOC100814452 LOC100808744 LOC100783815 LOC100817213 LOC100807767
LOC100780660 LOC100804553 glyma.14g100800 LOC100793157 LOC100783805 LOC100782884 LOC100777201 LOC102662919 LOC100810624 LOC100781464 LOC100804391 LOC100794861 LOC100817743 LOC102665030 glyma.14g013300 LOC100814713 LOC100791518 LOC100811281 glyma.08g066200 LOC100815895 LOC100816035 LOC100305427 LOC100780014 LOC100784346 LOC100783420
LOC100804025 glyma.06g292100 glyma.02g043000 LOC100792854 LOC100781258 LOC100791220 LOC100802724 LOC100788762 LOC100813751 glyma.01g099900 LOC100784558 glyma.14g100300 glyma.20g165300 LOC100784490
